L-phenylalanine degradation in Pseudomonas abietaniphila

Class: Amino-acid degradation. Proteins placed by automatic annotation (unreviewed entries).

Sub-pathway: acetoacetate and fumarate from L-phenylalanine
Step 1 of 6: phenylalanine 4-monooxygenase (EC 1.14.16.1). Genes: SAMN05216605_117117 (A0A1G8NL67)
  (6R)-L-erythro-5,6,7,8-tetrahydrobiopterin + L-phenylalanine + O2 = (4aS,6R)-4a-hydroxy-L-erythro-5,6,7,8-tetrahydrobiopterin + L-tyrosine [RHEA:20273]
Step 4 of 6: homogentisate 1,2-dioxygenase (EC 1.13.11.5). Genes: hmgA (SAMN05216605_109176, A0A1G8GKH8)
  homogentisate + O2 = 4-maleylacetoacetate + H(+) [RHEA:15449]

Not placed at a step:
Other members. Genes: SAMN05216605_109175 (A0A1G8GKG5)
